Organism: Parageobacillus caldoxylosilyticus NBRC 107762. Proteins placed by automatic annotation (unreviewed entries).

Sub-pathway: ppGpp from GTP
Step 1 of 2: GTP diphosphokinase (EC 2.7.6.5). Genes: relA (GCA01S_001_01400, A0A023D9Z0)
  GTP + ATP = guanosine 3'-diphosphate 5'-triphosphate + AMP [RHEA:22088]

Not placed at a step:
Other members. Genes: GCA01S_057_00260 (A0A023DIK6)

Pathway: ppGpp biosynthesis (purine metabolism) in Parageobacillus caldoxylosilyticus NBRC 107762.
